# Porphyrin metabolism - Salipiger abyssi
KEGG pathway paby00860
Organism: Salipiger abyssi (Prokaryotes > Bacteria > Alphaproteobacteria > Salipiger)
Genes are placed on KEGG's reference pathway by orthology. The organism may not use every step.
Class: Metabolism > Metabolism of cofactors and vitamins

Porphyrins are a group of chemical compounds with the backbone ring structure consisting of four linked pyrrole units. Metal complexes of porphyrins, as well as those of corrinoids with the one-carbon shorter ring structure, play important biological roles. They include iron-containing heme, magnesium-containing chlorophyll, nickel-containing coenzyme F430 and cobalt-containing cobamide (such as vitamin B12 coenzyme) as shown in this map.

[Cobalamin biosynthesis, aerobic, uroporphyrinogen III => precorrin 2 => cobyrinate a,c-diamide (module M00925, complete in this genome)]
1) Uroporphyrinogen III => Precorrin 2. 2 S-Adenosyl-L-methionine + Uroporphyrinogen III <=> 2 S-Adenosyl-L-homocysteine + Precorrin 2 (R03194, EC 2.1.1.107). Catalysed by uroporphyrin-III C-methyltransferase: Ga0080574_TMP1475, Ga0080574_TMP3435, Ga0080574_TMP3938.
2) Precorrin 2 => Precorrin 3A. S-Adenosyl-L-methionine + Precorrin 2 <=> S-Adenosyl-L-homocysteine + Precorrin 3A + H+ (R03948, EC 2.1.1.130). Catalysed by precorrin-2/cobalt-factor-2 C20-methyltransferase: Ga0080574_TMP1468.
3) Precorrin 3A => Precorrin 3B. Precorrin 3A + Oxygen + NADH + H+ <=> Precorrin 3B + NAD+ + H2O (R05217, EC 1.14.13.83). Catalysed by precorrin-3B synthase: Ga0080574_TMP1466.
4) Precorrin 3B => Precorrin 4. S-Adenosyl-L-methionine + Precorrin 3B <=> S-Adenosyl-L-homocysteine + Precorrin 4 (R05180, EC 2.1.1.131). Catalysed by precorrin-3B C17-methyltransferase / cobalt-factor III methyltransferase: Ga0080574_TMP1469.
5) Precorrin 4 => Precorrin 5. S-Adenosyl-L-methionine + Precorrin 4 <=> S-Adenosyl-L-homocysteine + Precorrin 5 (R05181, EC 2.1.1.133). Catalysed by precorrin-4/cobalt-precorrin-4 C11-methyltransferase: Ga0080574_TMP1473.
6) Precorrin 5 => Precorrin 6X. Precorrin 6X + Acetate + S-Adenosyl-L-homocysteine <=> Precorrin 5 + S-Adenosyl-L-methionine + H2O (R05219, EC 2.1.1.152). Catalysed by precorrin-6A synthase: Ga0080574_TMP1476.
7) Precorrin 6X => Precorrin 6Y. Precorrin 6Y + NADP+ <=> Precorrin 6X + NADPH + H+ (R05150, EC 1.3.1.54). Catalysed by precorrin-6A/cobalt-precorrin-6A reductase: Ga0080574_TMP1470, Ga0080574_TMP4011.
8) Precorrin 6Y => Precorrin 8X. 2 S-Adenosyl-L-methionine + Precorrin 6Y <=> 2 S-Adenosyl-L-homocysteine + Precorrin 8X + CO2 (R05149, EC 2.1.1.132). Catalysed by precorrin-6B C5,15-methyltransferase / cobalt-precorrin-6B C5,C15-methyltransferase: Ga0080574_TMP1471.
9) Precorrin 8X <=> Hydrogenobyrinate (R05177, EC 5.4.99.61). Catalysed by precorrin-8X/cobalt-precorrin-8 methylmutase: Ga0080574_TMP1467.
10) Hydrogenobyrinate => Hydrogenobyrinate a,c diamide. Hydrogenobyrinate + 2 L-Glutamine + 2 ATP + 2 H2O <=> Hydrogenobyrinate a,c diamide + 2 Orthophosphate + 2 L-Glutamate + 2 ADP (R05224, EC 6.3.5.9). Catalysed by cobyrinic acid a,c-diamide synthase: hydrogenobyrinic acid a (Ga0080574_TMP1474).
11) Hydrogenobyrinate a,c diamide => Cob(II)yrinate a,c diamide. Hydrogenobyrinate a,c diamide + Cobalt ion + ATP + H2O <=> Cob(II)yrinate a,c diamide + Orthophosphate + ADP + H+ (R05227, EC 6.6.1.2). Catalysed by cobaltochelatase CobN: Ga0080574_TMP1465; cobaltochelatase CobS: Ga0080574_TMP4252; cobaltochelatase CobT: Ga0080574_TMP4248.

[Cobalamin biosynthesis, cobyrinate a,c-diamide => cobalamin (module M00122, complete in this genome)]
1) Cob(II)yrinate a,c diamide => Adenosyl cobyrinate a,c diamide. 2 ATP + 2 Cob(II)yrinate a,c diamide + [Reduced NADPH---hemoprotein reductase] <=> 2 Triphosphate + 2 Adenosyl cobyrinate a,c diamide + [Oxidized NADPH---hemoprotein reductase] (R12184, EC 2.5.1.17). Catalysed by cob(I)alamin adenosyltransferase: Ga0080574_TMP2949; cob(I)alamin adenosyltransferase: Ga0080574_TMP2507.
2) Adenosyl cobyrinate a,c diamide => Adenosyl cobyrinate hexaamide. Adenosyl cobyrinate a,c diamide + 4 L-Glutamine + 4 ATP + 4 H2O <=> Adenosyl cobyrinate hexaamide + 4 L-Glutamate + 4 Orthophosphate + 4 ADP (R05225, EC 6.3.5.10). Catalysed by adenosylcobyric acid synthase: Ga0080574_TMP1884.
3) Adenosyl cobyrinate hexaamide => Adenosyl cobinamide. ATP + Adenosyl cobyrinate hexaamide + (R)-1-Aminopropan-2-ol <=> ADP + Orthophosphate + Adenosyl cobinamide (R07302, EC 6.3.1.10). Catalysed by adenosylcobinamide-phosphate synthase: Ga0080574_TMP2077.
4) Adenosyl cobinamide => Adenosyl cobinamide phosphate. Adenosyl cobinamide + ATP <=> Adenosyl cobinamide phosphate + ADP (R05221, EC 2.7.1.156). Catalysed by adenosylcobinamide kinase / adenosylcobinamide-phosphate guanylyltransferase: Ga0080574_TMP2075. Alternatively: Adenosyl cobinamide + GTP <=> Adenosyl cobinamide phosphate + GDP (R06558, EC 2.7.1.156). Catalysed by adenosylcobinamide kinase / adenosylcobinamide-phosphate guanylyltransferase: Ga0080574_TMP2075.
* Alternative to steps 3-4: Adenosyl cobyrinate hexaamide => Adenosyl cobinamide phosphate. Adenosyl cobyrinate hexaamide + D-1-Aminopropan-2-ol O-phosphate + ATP <=> Adenosyl cobinamide phosphate + ADP + Orthophosphate (R06529, EC 6.3.1.10). Catalysed by adenosylcobinamide-phosphate synthase: Ga0080574_TMP2077.
5) Adenosyl cobinamide phosphate => Adenosine-GDP-cobinamide. Adenosyl cobinamide phosphate + GTP <=> Adenosine-GDP-cobinamide + Diphosphate (R05222, EC 2.7.7.62). Catalysed by adenosylcobinamide kinase / adenosylcobinamide-phosphate guanylyltransferase: Ga0080574_TMP2075.
6) New starting compound: Dimethylbenzimidazole => N1-(5-Phospho-alpha-D-ribosyl)-5,6-dimethylbenzimidazole. Nicotinate D-ribonucleotide + Dimethylbenzimidazole <=> Nicotinate + N1-(5-Phospho-alpha-D-ribosyl)-5,6-dimethylbenzimidazole + H+ (R04148, EC 2.4.2.21). Catalysed by nicotinate-nucleotide--dimethylbenzimidazole phosphoribosyltransferase: Ga0080574_TMP2074.
7) N1-(5-Phospho-alpha-D-ribosyl)-5,6-dimethylbenzimidazole => alpha-Ribazole. N1-(5-Phospho-alpha-D-ribosyl)-5,6-dimethylbenzimidazole + H2O <=> alpha-Ribazole + Orthophosphate (R04594, EC 3.1.3.73). Catalysed by alpha-ribazole phosphatase: Ga0080574_TMP2076.
8) Adenosine-GDP-cobinamide + alpha-Ribazole => Cobamide coenzyme. Cobamide coenzyme + GMP <=> Adenosine-GDP-cobinamide + alpha-Ribazole (R05223, EC 2.7.8.26). Catalysed by adenosylcobinamide-GDP ribazoletransferase: Ga0080574_TMP2073.

[Heme biosynthesis, plants and bacteria, glutamate => heme (module M00121, partly present)]
1) L-Glutamate => L-Glutamyl-tRNA(Glu). tRNA(Glu) + L-Glutamate + ATP <=> L-Glutamyl-tRNA(Glu) + Diphosphate + AMP (R05578, EC 6.1.1.17). Catalysed by glutamyl-tRNA synthetase: Ga0080574_TMP2230, Ga0080574_TMP4275.
2) L-Glutamyl-tRNA(Glu) => (S)-4-Amino-5-oxopentanoate. Reaction R04109. No gene is listed for this step.
3) (S)-4-Amino-5-oxopentanoate => 5-Aminolevulinate. Reaction R02272. No gene is listed for this step.
4) 5-Aminolevulinate => Porphobilinogen. 2 5-Aminolevulinate <=> Porphobilinogen + 2 H2O (R00036, EC 4.2.1.24). Catalysed by porphobilinogen synthase: Ga0080574_TMP4392.
5) Porphobilinogen => Hydroxymethylbilane. 4 Porphobilinogen + H2O <=> Hydroxymethylbilane + 4 Ammonia (R00084, EC 2.5.1.61). Catalysed by hydroxymethylbilane synthase: Ga0080574_TMP1819.
6) Hydroxymethylbilane => Uroporphyrinogen III. Hydroxymethylbilane <=> Uroporphyrinogen III + H2O (R03165, EC 4.2.1.75). Catalysed by uroporphyrinogen-III synthase: Ga0080574_TMP2199.
7) Uroporphyrinogen III => Coproporphyrinogen III. Uroporphyrinogen III <=> Coproporphyrinogen III + 4 CO2 (R03197, EC 4.1.1.37). Catalysed by uroporphyrinogen decarboxylase: Ga0080574_TMP1818.
8) Coproporphyrinogen III => Protoporphyrinogen IX. Coproporphyrinogen III + Oxygen <=> Protoporphyrinogen IX + 2 CO2 + 2 H2O (R03220, EC 1.3.3.3). Catalysed by coproporphyrinogen III oxidase: Ga0080574_TMP1632. Alternatively: Coproporphyrinogen III + 2 S-Adenosyl-L-methionine <=> Protoporphyrinogen IX + 2 CO2 + 2 L-Methionine + 2 5'-Deoxyadenosine (R06895, EC 1.3.98.3). Catalysed by oxygen-independent coproporphyrinogen III oxidase: Ga0080574_TMP3203.
9) Protoporphyrinogen IX => Protoporphyrin. Protoporphyrinogen IX + 3 Quinone <=> Protoporphyrin + 3 Hydroquinone (R09489, EC 1.3.5.3). Catalysed by menaquinone-dependent protoporphyrinogen oxidase: Ga0080574_TMP3602. Alternatively: Protoporphyrinogen IX + 3 Acceptor <=> Protoporphyrin + 3 Reduced acceptor (R12605, EC 1.3.99.-). Catalysed by protoporphyrinogen IX oxidase: Ga0080574_TMP2136.
10) Protoporphyrin => Heme. Protoporphyrin + Fe2+ <=> Heme + 2 H+ (R00310, EC 4.98.1.1). Catalysed by protoporphyrin/coproporphyrin ferrochelatase: Ga0080574_TMP2256.

[Cobalamin biosynthesis, anaerobic, uroporphyrinogen III => sirohydrochlorin => cobyrinate a,c-diamide (module M00924, partly present)]
1) Uroporphyrinogen III => Precorrin 2. Reaction R03194 (Ga0080574_TMP1475, Ga0080574_TMP3435, Ga0080574_TMP3938), as in step 1 of module M00925.
2) Precorrin 2 => Sirohydrochlorin. Reaction R03947. No gene is listed for this step.
3) Sirohydrochlorin => Cobalt-sirohydrochlorin. Reaction R05807. No gene is listed for this step.
4) Cobalt-sirohydrochlorin => Cobalt-factor III. Cobalt-sirohydrochlorin + S-Adenosyl-L-methionine <=> Cobalt-factor III + S-Adenosyl-L-homocysteine (R05808, EC 2.1.1.151). Catalysed by precorrin-2/cobalt-factor-2 C20-methyltransferase: Ga0080574_TMP1468.
5) Cobalt-factor III => Cobalt-precorrin 4. S-Adenosyl-L-methionine + Cobalt-factor III + Reduced acceptor <=> S-Adenosyl-L-homocysteine + Cobalt-precorrin 4 + Acceptor (R11580, EC 2.1.1.272). Catalysed by precorrin-3B C17-methyltransferase / cobalt-factor III methyltransferase: Ga0080574_TMP1469.
6) Cobalt-precorrin 4 => Cobalt-precorrin 5A. Cobalt-precorrin 4 + S-Adenosyl-L-methionine <=> Cobalt-precorrin 5A + S-Adenosyl-L-homocysteine (R05810, EC 2.1.1.271). Catalysed by precorrin-4/cobalt-precorrin-4 C11-methyltransferase: Ga0080574_TMP1473.
7) Cobalt-precorrin 5A => Cobalt-precorrin 5B. Cobalt-precorrin 5A + H2O <=> Cobalt-precorrin 5B + Acetaldehyde (R07772, EC 3.7.1.12). Catalysed by cobalt-precorrin 5A hydrolase: Ga0080574_TMP1472.
8) Cobalt-precorrin 5B => Cobalt-precorrin 6. Reaction R07773. No gene is listed for this step.
9) Cobalt-precorrin 6 => Cobalt-dihydro-precorrin 6. Cobalt-precorrin 6 + NADH + H+ <=> Cobalt-dihydro-precorrin 6 + NAD+ (R05812, EC 1.3.1.106). Catalysed by precorrin-6A/cobalt-precorrin-6A reductase: Ga0080574_TMP1470, Ga0080574_TMP4011.
10) Cobalt-dihydro-precorrin 6 => Cobalt-precorrin 7. Cobalt-dihydro-precorrin 6 + S-Adenosyl-L-methionine <=> Cobalt-precorrin 7 + S-Adenosyl-L-homocysteine + CO2 (R07774, EC 2.1.1.196). Catalysed by precorrin-6B C5,15-methyltransferase / cobalt-precorrin-6B C5,C15-methyltransferase: Ga0080574_TMP1471.
11) Cobalt-precorrin 7 => Cobalt-precorrin 8. Cobalt-precorrin 7 + S-Adenosyl-L-methionine <=> Cobalt-precorrin 8 + S-Adenosyl-L-homocysteine (R07775, EC 2.1.1.289). Catalysed by precorrin-6B C5,15-methyltransferase / cobalt-precorrin-6B C5,C15-methyltransferase: Ga0080574_TMP1471.
12) Cobalt-precorrin 8 <=> Cobyrinate (R05814, EC 5.4.99.60). Catalysed by precorrin-8X/cobalt-precorrin-8 methylmutase: Ga0080574_TMP1467.
13) Cobyrinate => Cob(II)yrinate a,c diamide. Cobyrinate + 2 L-Glutamine + 2 ATP + 2 H2O <=> Cob(II)yrinate a,c diamide + 2 L-Glutamate + 2 ADP + 2 Orthophosphate (R05815, EC 6.3.5.11). Catalysed by cobyrinic acid a,c-diamide synthase: hydrogenobyrinic acid a.

[Further reactions]
* Coproporphyrin III => Fe-coproporphyrin III. Fe-coproporphyrin III + 2 H+ <=> Coproporphyrin III + Fe2+ (R11329, EC 4.99.1.9). Catalysed by protoporphyrin/coproporphyrin ferrochelatase: Ga0080574_TMP2256.
* Glycine => 5-Aminolevulinate. Succinyl-CoA + Glycine <=> 5-Aminolevulinate + CoA + CO2 (R00830, EC 2.3.1.37). Catalysed by 5-aminolevulinate synthase: Ga0080574_TMP4619.
* Cob(I)yrinate a,c diamide => Adenosyl cobyrinate a,c diamide. Cob(I)yrinate a,c diamide + ATP <=> Adenosyl cobyrinate a,c diamide + Triphosphate (R05220, EC 2.5.1.17). Catalysed by cob(I)alamin adenosyltransferase: Ga0080574_TMP2949; cob(I)alamin adenosyltransferase: Ga0080574_TMP2507.
* Uroporphyrinogen I => Coproporphyrinogen I. Uroporphyrinogen I <=> Coproporphyrinogen I + 4 CO2 (R04972, EC 4.1.1.37). Catalysed by uroporphyrinogen decarboxylase: Ga0080574_TMP1818.
* Fe2+ => Fe3+. Oxygen + 4 Fe2+ + 4 H+ <=> 4 Fe3+ + 2 H2O (R00078, EC 1.16.3.1). Catalysed by bacterioferritin: Ga0080574_TMP3677.
* Heme => Heme O. Heme + H2O + trans,trans-Farnesyl diphosphate <=> Heme O + Diphosphate (R07411, EC 2.5.1.141). Catalysed by heme o synthase: Ga0080574_TMP1224.
* Heme O => Heme A. Heme O + H2O + 2 Acceptor <=> Heme A + 2 Reduced acceptor (R07412, EC 1.17.99.9). Catalysed by heme a synthase: Ga0080574_TMP3967.
* Heme => Biliverdin-IX-delta + Fe2+. Heme + 3 Reduced acceptor + 3 Oxygen <=> Biliverdin-IX-delta + CO + Fe2+ + 3 Acceptor + 3 H2O (R11816, EC 1.14.99.58). Catalysed by heme oxygenase (biliverdin-IX-beta and delta-forming): Ga0080574_TMP1670.
* Heme => Biliverdin-IX-beta + Fe2+. Heme + 3 Reduced acceptor + 3 Oxygen <=> Biliverdin-IX-beta + CO + Fe2+ + 3 Acceptor + 3 H2O (R11817, EC 1.14.99.58). Catalysed by heme oxygenase (biliverdin-IX-beta and delta-forming): Ga0080574_TMP1670.
* Cob(I)alamin => Cobamide coenzyme. ATP + Cob(I)alamin <=> Triphosphate + Cobamide coenzyme (R01492, EC 2.5.1.17). Catalysed by cob(I)alamin adenosyltransferase: Ga0080574_TMP2949; cob(I)alamin adenosyltransferase: Ga0080574_TMP2507.
* Cobinamide => Adenosyl cobinamide. ATP + Cobinamide <=> Triphosphate + Adenosyl cobinamide (R07268, EC 2.5.1.17). Catalysed by cob(I)alamin adenosyltransferase: Ga0080574_TMP2949; cob(I)alamin adenosyltransferase: Ga0080574_TMP2507.

[Compounds on the reference map, across all species]
L-Glutamate; Heme; Glycine; L-Threonine; Cobamide coenzyme; 5-Aminolevulinate; Bilirubin; Biliverdin; Cytochrome c; Cob(II)alamin; Siroheme; Cob(I)alamin; Porphobilinogen; Aquacob(III)alamin; Hydroxymethylbilane; Uroporphyrinogen III; Protoporphyrinogen IX; Hemoglobin; Chlorophyllide; Protoporphyrin; Precorrin 2; Uroporphyrin III; 4,5-Dioxopentanoate; Cyanocobalamin; Protochlorophyllide; L-Glutamyl-tRNA(Glu); Transferrin[Fe(II)]2; Dimethylbenzimidazole; Transferrin[Fe(III)]2; (R)-1-Aminopropan-2-ol; Coproporphyrinogen III; Aminoimidazole ribotide; Magnesium protoporphyrin; (S)-4-Amino-5-oxopentanoate; D-1-Aminopropan-2-ol O-phosphate; Magnesium protoporphyrin monomethyl ester; N1-(5-Phospho-alpha-D-ribosyl)-5,6-dimethylbenzimidazole; Chlorophyll a; Chlorophyll b; Uroporphyrinogen I; Uroporphyrin I; Coproporphyrinogen I; Coproporphyrin I; Coproporphyrin III; Precorrin 3A; Cobyrinate; Cobinamide; alpha-Ribazole; Coenzyme F430; Sirohydrochlorin; Apoferritin; Apotransferrin; Oxyhemoglobin; Myoglobin; Cytochrome a; Catalase; Peroxidase; (3Z)-Phycocyanobilin; Bilirubin beta-diglucuronide; L-Urobilinogen; I-Urobilinogen; D-Urobilinogen; L-Urobilin; Urobilin; D-Urobilin; Pheophytin a; Bacteriopheophytin; (3Z)-Phycoerythrobilin; (3Z)-Phytochromobilin; Precorrin 6Y; Precorrin 6X; Hydrogenobyrinate; Precorrin 3B; Precorrin 4; Precorrin 8X; Precorrin 5; Hydrogenobyrinate a,c diamide; Cob(II)yrinate a,c diamide; Cob(I)yrinate a,c diamide; Adenosyl cobyrinate a,c diamide; Adenosyl cobyrinate hexaamide; Adenosyl cobinamide; Adenosyl cobinamide phosphate; Adenosine-GDP-cobinamide; Bacteriochlorophyll a; Bacteriochlorophyll b; Cobalt-sirohydrochlorin; Cobalt-precorrin 4; Cobalt-precorrin 6; Cobalt-dihydro-precorrin 6; Cobalt-precorrin 8; 15,16-Dihydrobiliverdin; 13(1)-Hydroxy-magnesium-protoporphyrin IX 13-monomethyl ester; 13(1)-Oxo-magnesium-protoporphyrin IX 13-monomethyl ester; Divinylprotochlorophyllide; Divinyl chlorophyllide a; Divinylchlorophyll a; Zn-Bacteriochlorophyll a; L-Threonine O-3-phosphate; Fe2+; Fe3+; Heme A; Heme O; Cobalt-precorrin 5A; Cobalt-precorrin 5B; Cobalt-precorrin 7; 7(1)-Hydroxychlorophyllide a; Chlorophyllide b; Cobalt-factor III; Pheophorbide a; Red chlorophyll catabolite; Pyropheophorbide a; Primary fluorescent chlorophyll catabolite; 7(1)-Hydroxychlorophyll a; 3-Vinylbacteriochlorophyllide a; 3-Hydroxyethylbacteriochlorophyllide a; 3-Hydroxyethylchlorophyllide a; Bacteriochlorophyllide a; Bacteriochlorophyllide b; 8-Ethyl-12-methyl-3-vinylbacteriochlorophyllide d; Bacteriochlorophyllide d; Bacteriochlorophyllide c; Bacteriochlorophyll d; Bacteriochlorophyll c; Ferritin; 5-Oxo-delta-bilirubin; Geranylgeranyl bacteriochlorophyllide a; Fe-coproporphyrin III; 8,12-Diethyl-3-vinylbacteriochlorophyllide d; 12-Ethyl-8-propyl-3-vinylbacteriochlorophyllide d; 12-Ethyl-8-isobutyl-3-vinylbacteriochlorophyllide d; 8-Ethyl-12-methylbacteriochlorophyllide d; 8,12-Diethylbacteriochlorophyllide d; 12-Ethyl-8-propylbacteriochlorophyllide d; 12-Ethyl-8-isobutylbacteriochlorophyllide d; Geranylgeranyl bacteriochlorophyllide b; Nickel-sirohydrochlorin; Nickel-sirohydrochlorin a,c-diamide; 15,17(3)-Seco-F430-17(3)-acid; Bacteriochlorophyllide e; Biliverdin-IX-delta; Biliverdin-IX-beta; 5-Hydroxybenzimidazole; 12,18-Didecarboxysiroheme; Dihydro-heme d1; Heme d1; 5-Methoxybenzimidazole; 5-Methoxy-6-methylbenzimidazole

[Modules complete in this genome]
* Cobalamin biosynthesis, cobyrinate a,c-diamide => cobalamin (M00122)
* Cobalamin biosynthesis, aerobic, uroporphyrinogen III => precorrin 2 => cobyrinate a,c-diamide (M00925)

[Related pathways]
* Purine metabolism; Alanine, aspartate and glutamate metabolism; Glycine, serine and threonine metabolism; Riboflavin metabolism
